# RNA processing > RNA modification > N6-threonylcarbamoylation > KEOPS/EKC threonylcarbamoyl-AMP synthase complex > component CGI121

Organism: Triticum aestivum
Source: MapMan bin assignment (PLAZA 5.0)

Genes assigned to this bin (5):
- LOC123060027 (EKC/KEOPS complex subunit TPRKB)
- LOC123068507 (EKC/KEOPS complex subunit TPRKB)
- LOC123076996 (EKC/KEOPS complex subunit TPRKB)
- LOC123076997 (EKC/KEOPS complex subunit TPRKB)
- LOC123077005 (sulfoquinovosyl transferase SQD2)

Identifier: 16.5.2.2.3
Parent bin: RNA processing > RNA modification > N6-threonylcarbamoylation > KEOPS/EKC threonylcarbamoyl-AMP synthase complex
